Carbohydrate metabolism > starch metabolism > degradation > dephosphorylation > alpha-amylase-binding scaffold protein (LSF1)
Spirodela polyrhiza, MapMan bin assignment (PLAZA 5.0)

Identifier: 3.2.3.2.3
Parent bin: Carbohydrate metabolism > starch metabolism > degradation > dephosphorylation

Genes assigned to this bin (1):
- Spipo8G0055700
